A KEGG organism pathway
Organism: Desulfosporosinus meridiei (Prokaryotes > Bacteria > Clostridia > Desulfosporosinus)
The steps and any description are KEGG's general ones. This genome's genes are matched to them by orthology.

Reaction sequence 1:
1. D-Fructose 6-phosphate + D-Glyceraldehyde 3-phosphate <=> D-Erythrose 4-phosphate + D-Xylulose 5-phosphate (R01067, EC 2.2.1.1). Catalysed by transketolase: Desmer_4529, Desmer_4530.
2. D-Erythrose 4-phosphate + D-Fructose 6-phosphate <=> Sedoheptulose 7-phosphate + D-Glyceraldehyde 3-phosphate. Sedoheptulose 7-phosphate + D-Glyceraldehyde 3-phosphate <=> D-Erythrose 4-phosphate + D-Fructose 6-phosphate (R08575, EC 2.2.1.2). Catalysed by transaldolase: Desmer_4579.
3. Sedoheptulose 7-phosphate + D-Glyceraldehyde 3-phosphate <=> D-Ribose 5-phosphate + D-Xylulose 5-phosphate (R01641, EC 2.2.1.1). Catalysed by transketolase: Desmer_4529, Desmer_4530.
4. D-Xylulose 5-phosphate <=> D-Ribulose 5-phosphate. D-Ribulose 5-phosphate <=> D-Xylulose 5-phosphate (R01529, EC 5.1.3.1). Catalysed by ribulose-phosphate 3-epimerase: Desmer_3768.
5. D-Ribulose 5-phosphate <=> D-Ribose 5-phosphate. D-Ribose 5-phosphate <=> D-Ribulose 5-phosphate (R01056, EC 5.3.1.6). Catalysed by ribose 5-phosphate isomerase B: Desmer_4570.

Reaction sequence 2 (genes listed for only part of it):
1. beta-D-Glucose 6-phosphate => D-Glucono-1,5-lactone 6-phosphate. Reaction R02736 or R10907. No gene is listed for this step.
2. D-Glucono-1,5-lactone 6-phosphate => 6-Phospho-D-gluconate. Reaction R02035. No gene is listed for this step.
3. 6-Phospho-D-gluconate => D-Ribulose 5-phosphate. Reaction R01528 or R10221. No gene is listed for this step.
4. D-Ribulose 5-phosphate <=> D-Xylulose 5-phosphate. Reaction R01529 (Desmer_3768), as in step 4 of reaction sequence 1.
5. From the product of step 3: D-Ribulose 5-phosphate <=> D-Ribose 5-phosphate. Reaction R01056 (Desmer_4570), as in step 5 of reaction sequence 1.
6. D-Ribose 5-phosphate + D-Xylulose 5-phosphate <=> Sedoheptulose 7-phosphate + D-Glyceraldehyde 3-phosphate. Reaction R01641 (Desmer_4529, Desmer_4530), as in step 3 of reaction sequence 1.
7. Sedoheptulose 7-phosphate + D-Glyceraldehyde 3-phosphate <=> D-Erythrose 4-phosphate + D-Fructose 6-phosphate. Reaction R08575 (Desmer_4579), as in step 2 of reaction sequence 1.
8. D-Erythrose 4-phosphate + D-Xylulose 5-phosphate <=> D-Fructose 6-phosphate + D-Glyceraldehyde 3-phosphate. Reaction R01067 (Desmer_4529, Desmer_4530), as in step 1 of reaction sequence 1.
9. D-Fructose 6-phosphate <=> alpha-D-Glucose 6-phosphate. alpha-D-Glucose 6-phosphate <=> D-Fructose 6-phosphate (R13199, EC 5.3.1.9). Catalysed by glucose-6-phosphate isomerase: Desmer_2621.
10. alpha-D-Glucose 6-phosphate <=> beta-D-Glucose 6-phosphate (R02739, EC 5.3.1.9). Catalysed by glucose-6-phosphate isomerase: Desmer_2621.

Reaction sequence 3 (genes listed for only part of it):
1. D-Ribulose 5-phosphate + Formaldehyde <=> D-arabino-Hex-3-ulose 6-phosphate. Reaction R05338. No gene is listed for this step.
2. D-arabino-Hex-3-ulose 6-phosphate <=> D-Fructose 6-phosphate. Reaction R05339. No gene is listed for this step.
3. D-Fructose 6-phosphate => D-Fructose 1,6-bisphosphate. ATP + D-Fructose 6-phosphate <=> ADP + D-Fructose 1,6-bisphosphate (R00756, EC 2.7.1.11). Catalysed by 6-phosphofructokinase 1: Desmer_2622; ATP-dependent phosphofructokinase / diphosphate-dependent phosphofructokinase: Desmer_0760.
4. D-Fructose 1,6-bisphosphate <=> D-Glyceraldehyde 3-phosphate. D-Fructose 1,6-bisphosphate <=> Glycerone phosphate + D-Glyceraldehyde 3-phosphate (R01068, EC 4.1.2.13). Catalysed by fructose-bisphosphate aldolase, class II: Desmer_4580.

Further reactions:
D-Ribose 5-phosphate <=> 5-Phospho-alpha-D-ribose 1-diphosphate. ATP + D-Ribose 5-phosphate <=> AMP + 5-Phospho-alpha-D-ribose 1-diphosphate (R01049, EC 2.7.6.1). Catalysed by ribose-phosphate pyrophosphokinase: Desmer_0056.
D-Glyceraldehyde => D-Glycerate. D-Glyceraldehyde + H2O + Oxidized ferredoxin <=> D-Glycerate + H+ + Reduced ferredoxin (R08571, EC 1.2.7.5). Catalysed by aldehyde:ferredoxin oxidoreductase: Desmer_1182, Desmer_2082.
D-Fructose 6-phosphate <=> D-Fructose 1,6-bisphosphate. Diphosphate + D-Fructose 6-phosphate <=> Orthophosphate + D-Fructose 1,6-bisphosphate (R00764, EC 2.7.1.90). Catalysed by ATP-dependent phosphofructokinase / diphosphate-dependent phosphofructokinase: Desmer_0760.
D-Fructose 1,6-bisphosphate => D-Fructose 6-phosphate. D-Fructose 1,6-bisphosphate + H2O <=> D-Fructose 6-phosphate + Orthophosphate (R00762, EC 3.1.3.11). Catalysed by fructose-1,6-bisphosphatase II: Desmer_4578.
alpha-D-Glucose 6-phosphate <=> beta-D-Fructose 6-phosphate (R02740, EC 5.3.1.9). Catalysed by glucose-6-phosphate isomerase: Desmer_2621.
alpha-D-Ribose 1-phosphate <=> D-Ribose 5-phosphate (R01057, EC 5.4.2.2, 5.4.2.7). Catalysed by phosphoglucomutase: Desmer_2553; phosphopentomutase: Desmer_1049.
2-Deoxy-D-ribose 1-phosphate <=> 2-Deoxy-D-ribose 5-phosphate (R02749, EC 5.4.2.7). Catalysed by phosphopentomutase: Desmer_1049.
2-Deoxy-D-ribose 5-phosphate <=> D-Glyceraldehyde 3-phosphate. 2-Deoxy-D-ribose 5-phosphate <=> D-Glyceraldehyde 3-phosphate + Acetaldehyde (R01066, EC 4.1.2.4). Catalysed by deoxyribose-phosphate aldolase: Desmer_3987.

Name of this pathway: Pentose phosphate pathway - Desulfosporosinus meridiei
KEGG pathway dmi00030
Class: Metabolism > Carbohydrate metabolism

The pentose phosphate pathway is a process of glucose turnover that produces NADPH as reducing equivalents and pentoses as essential parts of nucleotides. There are two different phases in the pathway. One is irreversible oxidative phase in which glucose-6P is converted to ribulose-5P by oxidative decarboxylation, and NADPH is generated. The other is reversible non-oxidative phase in which phosphorylated sugars are interconverted to generate xylulose-5P, ribulose-5P, and ribose-5P. Phosphoribosyl pyrophosphate (PRPP) formed from ribose-5P is an activated compound used in the biosynthesis of histidine and purine/pyrimidine nucleotides. This pathway map also shows the Entner-Doudoroff pathway where 6-P-gluconate is dehydrated and then cleaved into pyruvate and glyceraldehyde-3P.

Modules complete in this genome:
PRPP biosynthesis, ribose-5P => PRPP (M00005)
Pentose phosphate pathway, non-oxidative phase, fructose-6P => ribose-5P (M00007)
